Organism: Musa acuminata
Source: MapMan bin assignment (PLAZA 5.0)

Genes assigned to this bin (14):
Ma02_g19450, Ma08_g33240, Ma11_g08670, Ma09_g25870, Ma09_g08820, Ma09_g10640, Ma04_g28820, Ma06_g06060, Ma07_g01750, Ma10_g04540, Ma08_g20110, Ma09_g31500, Ma06_g37020, Ma08_g03170

MapMan bin: Vesicle trafficking > post-Golgi trafficking > target membrane fusion > membrane fusion complexes > R-type SNARE longin components > VAMP7-group component
Identifier: 22.3.5.1.5.1
Parent bin: Vesicle trafficking > post-Golgi trafficking > target membrane fusion > membrane fusion complexes > R-type SNARE longin components
